AGORA2 Streptococcus parasanguinis ERR2221175: NAD metabolism
Organism: Streptococcus parasanguinis ERR2221175
13 reactions and 10 genes.

- ATP + NAD+ -> ADP + H+ + NADP+ in the cytosol. NAD Kinase (EC 2.7.1.23), encoded by ERR2221175.contigs.RAST.CDS.1103.
- dTTP + NAD+ -> dTDP + H+ + NADP+ in the cytosol. NAD kinase (dTTP) (EC 2.7.1.23), encoded by ERR2221175.contigs.RAST.CDS.1103.
- ATP + H+ + NMN -> NAD+ + Diphosphate in the cytosol. nicotinamide-nucleotide adenylyltransferase (EC 2.7.7.1, 2.7.7.18), encoded by ERR2221175.contigs.RAST.CDS.22.
- ADP + H+ + NMN -> ATP + N-Ribosylnicotinamide in the cytosol. NMN phosphatase (EC 3.1.3.2), encoded by ERR2221175.contigs.RAST.CDS.22.
- phosphate + N-Ribosylnicotinamide <-> H+ + Nicotinamide + alpha-D-Ribose 1-phosphate in the cytosol. Purine-Nucleoside Phosphorylase (EC 2.4.2.-, 2.4.2.1), encoded by (ERR2221175.contigs.RAST.CDS.37 or ERR2221175.contigs.RAST.CDS.34) or ERR2221175.contigs.RAST.CDS.37.
- H2O + Nicotinamide -> Nicotinate + Ammonium in the cytosol. nicotinamidase (EC 3.5.1.19), encoded by ERR2221175.contigs.RAST.CDS.1766.
- H+ + Nicotinate + 5-Phospho-alpha-D-ribose 1-diphosphate -> Nicotinate D-ribonucleotide + Diphosphate in the cytosol. NAPRTase (EC 2.4.2.11), encoded by ERR2221175.contigs.RAST.CDS.793.
- ATP + H+ + Nicotinate D-ribonucleotide -> Deamino-NAD+ + Diphosphate in the cytosol. Nicotinate-Nucleotide Adenylyltransferase (EC 2.7.7.1, 2.7.7.18), encoded by ERR2221175.contigs.RAST.CDS.83.
- ATP + Deamino-NAD+ + Ammonium -> AMP + H+ + NAD+ + Diphosphate in the cytosol. NAD synthase (nh3) (EC 6.3.1.5, 6.3.5.1), encoded by ERR2221175.contigs.RAST.CDS.792.
- 5,6-Dimethylbenzimidazole + Nicotinate D-ribonucleotide -> N1-(5-Phospho-alpha-D-ribosyl)-5,6-dimethylbenzimidazole + H+ + Nicotinate in the cytosol. Nicotinate-nucleotide dimethylbenzimidazole phosphoribosyltransferase (EC 2.4.2.21), no gene assigned.
- H+ + Nicotinate + alpha-D-Ribose 1-phosphate <-> Nicotinate D-ribonucleoside + phosphate in the cytosol. nucleotide phosphatase (EC 2.4.2.1), encoded by ERR2221175.contigs.RAST.CDS.37 or ERR2221175.contigs.RAST.CDS.34.
- H2O + Nicotinate D-ribonucleotide -> Nicotinate D-ribonucleoside + phosphate in the cytosol. Nicotinate D-Ribonucleotide Phosphohydrolase (EC 3.1.3.-, 3.1.3.5), encoded by ERR2221175.contigs.RAST.CDS.896.
- Hydrogen peroxide + H+ + NADH -> 2 H2O + NAD+ in the cytosol. NADH peroxidase, encoded by ERR2221175.contigs.RAST.CDS.960.